One subsystem of Gut microbiome atlas model msp_0502, a genome-scale metabolic model of unclassified Bacteroides (metagenomic species pangenome msp_0502): 3 reactions.
The model file names no subsystems; reactions are grouped by the subsystem or pathway that their identifiers have in BiGG, VMH, KEGG or MetaCyc, so a group may be only a fragment of its pathway.

- L-Ascorbate + H+ + Protein N-pros-phosphohistidine → Protein histidine + L-Ascorbate 6-phosphate in the cytosol. rxn07486 (EC 2.7.1.69), no gene assigned.
- H2O + L-Ascorbate 6-phosphate → 3-keto-L-gulonate-6-phosphate in the cytosol. L-ascorbate 6-phosphate lactonase (EC 3.1.1.-), no gene assigned.
- H2O + L-Galactose 1-phosphate → Phosphate + H+ + L-Galactose in the cytosol. rxn07489 (EC 3.1.3.-), no gene assigned.

Subsystem: Ascorbate and aldarate metabolism